(R)-pantothenate biosynthesis in Bipolaris victoriae FI3

Class: Cofactor biosynthesis. Proteins placed by automatic annotation (unreviewed entries).

Sub-pathway: (R)-pantoate from 3-methyl-2-oxobutanoate
Step 1 of 2: 3-methyl-2-oxobutanoate hydroxymethyltransferase (EC 2.1.2.11). Genes: COCVIDRAFT_15534 (W7ENM8)
  (6R)-5,10-methylene-5,6,7,8-tetrahydrofolate + 3-methyl-2-oxobutanoate + H2O = 2-dehydropantoate + (6S)-5,6,7,8-tetrahydrofolate [RHEA:11824]

Sub-pathway: (R)-pantothenate from (R)-pantoate and beta-alanine
Step 1 of 1: pantoate--beta-alanine ligase (AMP-forming) (EC 6.3.2.1). Genes: COCVIDRAFT_12960 (W7EUC0)
  (R)-pantoate + beta-alanine + ATP = (R)-pantothenate + AMP + diphosphate + H(+) [RHEA:10912]
